Vitamins and Cofactor Biosynthesis in Intrasporangium oryzae NRRL B 24470
Subsystem of EMBL GEMs Intrasporangium oryzae NRRL B 24470, a genome-scale metabolic model of Intrasporangium oryzae NRRL B 24470. It holds 3 reactions and 3 genes.
The model file names no subsystems; reactions are grouped by the subsystem or pathway that their identifiers have in BiGG, VMH, KEGG or MetaCyc, so a group may be only a fragment of its pathway.

reaction | equation | compartment | EC | gene rule | PMID
Acyl Carrier Protein Synthase | CoA + H2O → 2 H+ + Pantetheine 4'-phosphate + Adenosine 3',5'-bisphosphate | cytosol | 3.6.1.- | WP_051510962.1 | -
2C-methyl-D-erythritol 2,4 cyclodiphosphate dehydratase | 2-C-methyl-D-erythritol 2,4-cyclodiphosphate + H+ + Ferredoxin (reduced form 4:2) → 1-hydroxy-2-methyl-2-(E)-butenyl 4-diphosphate + H2O + Ferredoxin (oxidized form 4:2) | cytosol | - | WP_034808607.1 | -
Phosphopantothenate-cysteine ligase | D-4'-Phosphopantothenate + CTP + L-Cysteine → N-((R)-4-Phosphopantothenoyl)-L-cysteine + CDP + H+ + Phosphate | cytosol | 6.3.2.5 | WP_034801831.1 | -

Genes: WP_051510962.1, WP_034808607.1, WP_034801831.1